3',5'-cyclic AMP degradation in Molossus molossus

Class: Purine metabolism. Proteins placed by automatic annotation (unreviewed entries).

Sub-pathway: AMP from 3',5'-cyclic AMP
Step 1 of 1: 3',5'-cyclic-AMP phosphodiesterase (EC 3.1.4.53). Genes: HJG59_013974 (A0A7J8FAG5), HJG59_000129 (A0A7J8I2S7), HJG59_013976 (A0A7J8J0Y4), HJG59_013986 (A0A7J8J131)
  3',5'-cyclic AMP + H2O = AMP + H(+) [RHEA:25277]

Not placed at a step:
Other members. Genes: HJG59_013985 (A0A7J8BMB1), HJG59_013986 (A0A7J8J2J1)
